A KEGG organism pathway
Organism: Weissella cibaria (Prokaryotes > Bacteria > Bacilli > Weissella)
The steps and any description are KEGG's general ones. This genome's genes are matched to them by orthology.

Interactions and regulation (reference wiring, genes placed by orthology)
- Key: -> activation, -| inhibition, => induced expression, =| repressed expression, --- binding, -+- dissociation, ..> indirect effect, -/- lost interaction, ... state change.
- AO080_10595 [ptsI] -> AO080_10600 [ptsH] (phosphorylation)
- AO080_10600 [ptsH] -> AO080_05495 [nagE]; AO080_07610 [scrA]; AO080_01780 [bglF]/AO080_11495 [bglF]; the complex of AO080_01335 [celB] group (AO080_01335 [celB], AO080_01645 [celB], AO080_00585 [celB], AO080_06360 [celB]) + AO080_00985 [celA]/AO080_01355 [celA]/AO080_06345 [celA] + AO080_01350 [celC]/AO080_06350 [celC]; the complex of AO080_10295 [manZ] + AO080_10300 [manY] + AO080_10305 [manX] (phosphorylation)
- The complex of AO080_10295 [manZ] + AO080_10300 [manY] + AO080_10305 [manX] is linked to D-Mannose 6-phosphate (relation type not given)
- AO080_05495 [nagE] is linked to N-Acetyl-D-glucosamine 6-phosphate (relation type not given)
- AO080_01780 [bglF]/AO080_11495 [bglF] is linked to Arbutin 6-phosphate/Salicin 6-phosphate (relation type not given)
- AO080_07610 [scrA] is linked to Sucrose 6-phosphate (relation type not given)
- The complex of AO080_01335 [celB] group + AO080_00985 [celA]/AO080_01355 [celA]/AO080_06345 [celA] + AO080_01350 [celC]/AO080_06350 [celC] is linked to N,N'-Diacetylchitobiose 6'-phosphate/6-Phospho-beta-D-glucosyl-(1,4)-D-glucose (relation type not given)
- AO080_10600 [ptsH] -> AO080_08380 [fruA] (phosphorylation)
- D-Mannose is linked to the complex of AO080_10295 [manZ] + AO080_10300 [manY] + AO080_10305 [manX] (relation type not given)
- AO080_08375 [fruK] is linked to beta-D-Fructose 1,6-bisphosphate (relation type not given)
- N-Acetyl-D-glucosamine is linked to AO080_05495 [nagE] (relation type not given)
- Sucrose is linked to AO080_07610 [scrA] (relation type not given)
- Arbutin/Salicin is linked to AO080_01780 [bglF]/AO080_11495 [bglF] (relation type not given)
- Cellobiose/Chitobiose is linked to the complex of AO080_01335 [celB] group + AO080_00985 [celA]/AO080_01355 [celA]/AO080_06345 [celA] + AO080_01350 [celC]/AO080_06350 [celC] (relation type not given)

Genes
- AO080_10595: phosphoenolpyruvate-protein phosphotransferase [K08483; EC 2.7.3.9]
- AO080_10600: phosphocarrier protein HPr [K02784]
- AO080_05495: PTS N-acetylglucosamine transporter subunit IIABC [K02804; EC 2.7.1.193]
- AO080_07610: PTS sucrose transporter subunit IIABC [K02810; EC 2.7.1.211]
- AO080_01780: PTS sugar transporter subunit IIBC [K02757; EC 2.7.1.-]
- AO080_11495: PTS beta-glucoside transporter subunit IIABC [K02757; EC 2.7.1.-]
- AO080_01350: PTS cellobiose transporter subunit IIA [K02759; EC 2.7.1.196, 2.7.1.205]
- AO080_06350: PTS cellobiose transporter subunit IIA [K02759; EC 2.7.1.196, 2.7.1.205]
- AO080_00985: PTS cellobiose transporter subunit IIB [K02760; EC 2.7.1.196, 2.7.1.205]
- AO080_01355: PTS cellobiose transporter subunit IIB [K02760; EC 2.7.1.196, 2.7.1.205]
- AO080_06345: PTS cellobiose transporter subunit IIB [K02760; EC 2.7.1.196, 2.7.1.205]
- AO080_01335: PTS cellobiose transporter subunit IIC [K02761]
- AO080_01645: PTS cellobiose transporter subunit IIC [K02761]
- AO080_00585: hypothetical protein [K02761]
- AO080_06360: PTS cellobiose transporter subunit IIC [K02761]
- AO080_10305: PTS mannose transporter subunit IIAB [K02794; EC 2.7.1.191]
- AO080_10300: PTS mannose transporter subunit IIC [K02795]
- AO080_10295: PTS mannose family transporter subunit IID [K02796]
- AO080_08380: PTS fructose transporter subunit IIC [K02770; EC 2.7.1.202]
- AO080_08375: 1-phosphofructokinase [K00882; EC 2.7.1.56]

Name of this pathway: Phosphotransferase system (PTS) - Weissella cibaria
KEGG pathway wcb02060
Class: Environmental Information Processing > Membrane transport
